# Kcne4
Organism: Mus musculus (translated from human by orthology)
Identifier: Q9WTW3
Protein name: Potassium voltage-gated channel subfamily E member 4

Regulation collected from pathway and interaction resources:
Prkca acts on Kcne4 [HPRD, PhosphoPoint; PMID 12670483]
Ar (Androgen receptor) regulates transcription of Kcne4 [HTRIdb; PMID 20610535]